Organism: Eragrostis curvula

Inferred computationally, by protein orthology, from the curated rice pathway; names of forms and residue numbers follow that pathway's proteins.

Steps (the source gives no order):

Step 1. expression of LOS2 homolog
Outputs: LOS2 homolog
Takes place in: nucleoplasm
Where:
  LOS2 homolog = any of Homologues of LOS2 homolog, EJB05_46414
  Homologues of LOS2 homolog = any of LOS2 homolog (EJB05_23877), LOS2 homolog (EJB05_23890)

Step 2. expression of ZAT12 homolog
Outputs: EJB05_56119
Takes place in: nucleoplasm

Step 3. expression of FR6
Outputs: EJB05_23867
Takes place in: nucleoplasm

Genes (5): EJB05_23867, EJB05_23877, EJB05_23890, EJB05_46414, EJB05_56119

These steps make up the pathway: Response to cold temperature
Plant Reactome R-ECU-8879007; GO: response to cold (GO:0009409)

Part of: Responses to stimuli: abiotic stimuli and stresses